Folate polyglutamylation II

Organism: Actinidia chinensis
Source: Plant Reactome R-ACH-1119484; GO: tetrahydrofolylpolyglutamate biosynthetic process (GO:0046901)

Inferred computationally, by protein orthology, from the curated rice pathway; names of forms and residue numbers follow that pathway's proteins.

Parent pathway: Cofactor biosyntheses

Steps:

Step 1. a folylpolyglutamate(n)+L-glutamate+ATP->a folylpolyglutamate(n+1)+phosphate+ADP
a folylpolyglutamate(n) + L-Glu + ATP -> a folylpolyglutamate(n+1) + Pi + ADP
Location: cytosol
Catalysed by: CEY00_Acc27754, tetrahydrofolylpolyglutamate synthase activity (EC 6.3.2.17)
Where:
  L-Glu = L-glutamate(1-)

Participating genes (1): CEY00_Acc27754